Organism: Amycolatopsis arida. Proteins placed by automatic annotation (unreviewed entries).

Sub-pathway: ppGpp from GTP
Step 1 of 2: GTP diphosphokinase (EC 2.7.6.5). Genes: SAMN05421810_108242 (A0A1I5Z5C1)
  GTP + ATP = guanosine 3'-diphosphate 5'-triphosphate + AMP [RHEA:22088]

Pathway: ppGpp biosynthesis (purine metabolism) in Amycolatopsis arida.
